# RNA processing > RNA 3'-end processing > mRNA polyadenylation > Cleavage and Polyadenylation Specificity Factor (CPSF) complex > component Pfs2/FY

Organism: Aquilegia oxysepala
Source: MapMan bin assignment (PLAZA 5.0)

Genes assigned to this bin (1):
- Aqoxy4G02704

Identifier: 16.3.1.2.7
Parent bin: RNA processing > RNA 3'-end processing > mRNA polyadenylation > Cleavage and Polyadenylation Specificity Factor (CPSF) complex
